Organism: Paeniclostridium sordellii AM370, genome GCF_002865995.1 (Clostridia); 5 of 37 orthologous groups of one pathway present.

- MltE, Lytic murein transglycosylase or regulatory protein (may contain LysM/invasin domain), includes type III secretion system proteins IagB/IpgF/YsaH (COG0741): RSJ16_RS02305 (WP_101508130.1, 167 aa), RSJ16_RS03010 (WP_101508174.1, 189 aa), RSJ16_RS13615 (WP_055330151.1, 222 aa)
- SctL, Flagellar biosynthesis/Type III secretion system stator protein FliH/YscL/OrgB/HrpE, SctL family (COG1317): RSJ16_RS13475 (WP_057542528.1, 261 aa)
- SctN, Flagellar biosynthesis/Type III secretion system ATPase FliI/YscN/InvC/EscN, SctN family (COG1157): RSJ16_RS13470 (WP_021128226.1, 435 aa)
- SctQ, Flagellar biosynthesis/Type III secretion system protein FliN/YscQ/SpaO/HrcQ, SctQ family (COG1886): RSJ16_RS12905 (WP_021128120.1, 87 aa), RSJ16_RS13600 (WP_021124835.1, 107 aa)
- YopM, Type III secretion system effector YopM, contains leucine-rich repeats (COG4886): RSJ16_RS09600 (WP_101508802.1, 364 aa)
Not found in this genome: FlgN (COG3418), LcrH (COG6021), LcrQ (COG6030), SctA (COG6009), SctB (COG6010), SctD (COG6011), SctE (COG5613), SctF (COG6012), SctG (COG3126), SctI (COG6013), SctJ (COG4669), SctK (COG6014), SctO (COG6015), SctP (COG6016), SctR (COG4790), SctS (COG4794), SctT (COG4791), SctU (COG4792), SctV (COG4789), SctW (COG6017), SycN (COG6023), TyeA (COG6024), YlqH (COG2257), YopE (COG6025), YopH (COG5599), YopP (COG6026), YopR (COG6028), YopT (COG6029), YscB (COG6020), YscE (COG6019), YscG (COG6018), YscX (COG6022)

Pathway or system: Type III secretion system.
